Lysine biosynthesis in Blautia massiliensis (metagenomic species pangenome msp_0141)
Subsystem of Gut microbiome atlas model msp_0141, a genome-scale metabolic model of Blautia massiliensis (metagenomic species pangenome msp_0141). It holds 17 reactions.
The model file names no subsystems; reactions are grouped by the subsystem or pathway that their identifiers have in BiGG, VMH, KEGG or MetaCyc, so a group may be only a fragment of its pathway.

reaction | equation | compartment | EC | gene rule | PMID
rxn01423: L-2-Aminoadipate:2-oxoglutarate aminotransferase | 2-Oxoglutarate + L-2-Aminoadipate <-> L-Glutamate + 2-Oxoadipate | cytosol | 2.6.1.39 | - | -
rxn03086: Acetyl-L,L-diaminopimelate aminotransferase | 2-Oxoglutarate + N-acetyl-LL-2,6-diaminopimelate <-> L-Glutamate + L-2-Acetamido-6-oxopimelate | cytosol | 2.6.1.- | - | -
rxn03087: N-Succinyl-L-2,6-diaminoheptanedioate:2-ocoglytarate | 2-Oxoglutarate + N-Succinyl-L-2,6-diaminopimelate <-> L-Glutamate + N-Succinyl-L-2-amino-6-oxopimelate | cytosol | 2.6.1.17 | - | -
rxn03030: Acetyl-CoA:L-2,3,4,5-tetrahydrodipicolinate N2-acetyltransferase | H2O + Acetyl-CoA + tetrahydrodipicolinate <-> CoA + L-2-Acetamido-6-oxopimelate | cytosol | 2.3.1.89 | - | -
rxn01972: N6-Acetyl-LL-2,6-diaminoheptanedioate amidohydrolase | H2O + N-acetyl-LL-2,6-diaminopimelate -> Acetate + LL-2,6-Diaminopimelate | cytosol | 3.5.1.47 | - | -
rxn01973: N-Succinyl-LL-2,6-diaminoheptanedioate amidohydrolase | H2O + N-Succinyl-L-2,6-diaminopimelate <-> Succinate + LL-2,6-Diaminopimelate | cytosol | 3.5.1.18 | - | -
rxn01974: LL-2,6-Diaminoheptanedioate 2-epimerase | LL-2,6-Diaminopimelate <-> meso-2,6-Diaminopimelate | cytosol | 5.1.1.7 | - | -
rxn00313: meso-2,6-Diaminoheptanedioate carboxy-lyase | H+ + meso-2,6-Diaminopimelate -> CO2 + L-Lysine | cytosol | 4.1.1.20 | - | -
rxn00510: N6-(L-1,3-Dicarboxypropyl)-L-lysine:NAD+ oxidoreductase | NADH + 2-Oxoglutarate + L-Lysine + H+ -> H2O + NAD + Saccharopine | cytosol | 1.5.1.7 | - | -
rxn01991: meso-2,6-diaminoheptanedioate:NADP+ oxidoreductase (deaminating) | H2O + NADP + meso-2,6-Diaminopimelate <-> NADPH + NH3 + H+ + L-2-Amino-6-oxopimelate | cytosol | 1.4.1.16 | - | -
rxn02011: UDP-N-acetylmuramoyl-L-alanyl-D-glutamate:meso-2,6- | ATP + meso-2,6-Diaminopimelate + UDP-N-acetylmuramoyl-L-alanyl-D-glutamate -> ADP + Phosphate + H+ + UDP-N-acetylmuramoyl-L-alanyl-D-gamma-glutamyl-meso-2-6-diaminopimelate | cytosol | 6.3.2.13 | - | -
rxn03164: UDP-N-acetylmuramoyl-L-alanyl-D-glutamyl-meso-2,6- | ATP + Ala-Ala + UDP-N-acetylmuramoyl-L-alanyl-D-gamma-glutamyl-meso-2-6-diaminopimelate -> ADP + Phosphate + H+ + UDP-N-acetylmuramoyl-L-alanyl-D-glutamyl-6-carboxy-L-lysyl-D-alanyl- D-alanine | cytosol | 6.3.2.10, 6.3.2.15 | - | -
rxn07441: LL-2,6-diaminoheptanedioate:2-oxoglutarate aminotransferase | 2-Oxoglutarate + LL-2,6-Diaminopimelate -> H2O + L-Glutamate + H+ + tetrahydrodipicolinate | cytosol | 2.6.1.83 | - | -
rxn02928: 2,3,4,5-Tetrahydrodipicolinate:NAD+ oxidoreductase | NAD + tetrahydrodipicolinate <-> NADH + H+ + Dihydrodipicolinate | cytosol | 1.3.1.26 | - | -
rxn02929: 2,3,4,5-Tetrahydrodipicolinate:NADP+ oxidoreductase | NADP + tetrahydrodipicolinate <-> NADPH + H+ + Dihydrodipicolinate | cytosol | 1.3.1.26 | - | -
rxn02466: 2-Hydroxybutane-1,2,4-tricarboxylate hydro-lyase | Homocitrate <-> H2O + cis-Homoaconitate | cytosol | 4.2.1.36, 4.2.1.79 | - | -
rxn03034: Homoisocitrate hydro-lyase | Homoisocitrate <-> H2O + cis-Homoaconitate | cytosol | 4.2.1.36 | - | -